Pathway: D-Amino acid metabolism - Ligilactobacillus acidipiscis
KEGG pathway laca00470
Organism: Ligilactobacillus acidipiscis (Prokaryotes > Bacteria > Bacilli > Ligilactobacillus)
The steps and any description are KEGG's general ones. This genome's genes are matched to them by orthology.
Class: Metabolism > Metabolism of other amino acids

## Reactions
- L-Alanine <=> D-Alanine (R00401, EC 5.1.1.1). Catalysed by alanine racemase: LAC1533_0769.
- D-Alanine => D-Alanyl-D-alanine. ATP + 2 D-Alanine <=> ADP + Orthophosphate + D-Alanyl-D-alanine (R01150, EC 6.3.2.4). Catalysed by D-alanine-D-alanine ligase: LAC1533_1782.
- L-Aspartate <=> D-Aspartate (R00491, EC 5.1.1.13). Catalysed by aspartate racemase: LAC1533_2083.
- D-Glutamate => UDP-N-acetylmuramoyl-L-alanyl-D-glutamate. ATP + UDP-N-acetylmuramoyl-L-alanine + D-Glutamate <=> ADP + Orthophosphate + UDP-N-acetylmuramoyl-L-alanyl-D-glutamate (R02783, EC 6.3.2.9). Catalysed by UDP-N-acetylmuramoylalanine--D-glutamate ligase: LAC1533_1385.
- N-Acetyl-D-glutamate <=> N-Acetyl-L-glutamate (R13097, EC 5.1.1.25). Catalysed by L-Ala-D/L-Glu epimerase / N-acetyl-D-glutamate racemase: LAC1533_0309.
- L-Glutamate <=> D-Glutamate (R00260, EC 5.1.1.3). Catalysed by glutamate racemase: LAC1533_1242.
- LL-2,6-Diaminoheptanedioate <=> meso-2,6-Diaminoheptanedioate (R02735, EC 5.1.1.7). Catalysed by diaminopimelate epimerase: LAC1533_1375.
- meso-2,6-Diaminoheptanedioate => L-Lysine. meso-2,6-Diaminoheptanedioate <=> L-Lysine + CO2 (R00451, EC 4.1.1.20). Catalysed by diaminopimelate decarboxylase: LAC1533_1282.

## Compounds on the reference map, across all species
Pyruvate; L-Glutamate; 2-Oxoglutarate; Oxaloacetate; Glycine; L-Alanine; L-Lysine; L-Aspartate; L-Arginine; L-Glutamine; L-Serine; L-Methionine; L-Ornithine; L-Phenylalanine; Acetaldehyde; L-Cysteine; D-Alanine; Putrescine; L-Histidine; L-Proline; Phenylpyruvate; L-Threonine; D-Glutamate; D-Aspartate; 5-Aminopentanoate; 2,5-Dioxopentanoate; D-Ornithine; N-Acetyl-L-glutamate; LL-2,6-Diaminoheptanedioate; meso-2,6-Diaminoheptanedioate; UDP-N-acetylmuramoyl-L-alanyl-D-glutamate; D-Lysine; D-Serine; D-Proline; D-Arginine; D-Cysteine; D-Glutamine; D-Threonine; D-Methionine; D-Alanyl-D-alanine; 5-Amino-2-oxopentanoic acid; Hydroxyproline; 4-Methylthio-2-oxobutanoic acid; Bacitracin; Cadaverine; D-Lombricine; 5-Oxo-D-proline; D-Phenylalanine; N-Phospho-D-lombricine; 6-Amino-2-oxohexanoate; 2-Amino-4-oxopentanoic acid; cis-4-Hydroxy-D-proline; 1-Pyrroline-2-carboxylate; 5-Guanidino-2-oxopentanoate; 5-D-Glutamyl-D-glutamyl-peptide; (2R,4S)-2,4-Diaminopentanoate; O-D-Alanyl-poly(ribitol phosphate); 1-Pyrroline-4-hydroxy-2-carboxylate; D-Alanyl-alanyl-poly(glycerolphosphate); (2R,5S)-2,5-Diaminohexanoate; N-Acetyl-D-phenylalanine; 2-Amino-5-oxohexanoate; Linatine; 2-Oxo-4-hydroxy-5-aminovalerate; Pyrrole-2-carboxylate; D-Histidine; Staphylopine; (2S)-2-Amino-4-{[(1R)-1-carboxy-2-(1H-imidazol-4-yl)ethyl]amino}butanoate; N-Acetyl-D-glutamate

## Related pathways
- Glycolysis / Gluconeogenesis; Citrate cycle (TCA cycle); Alanine, aspartate and glutamate metabolism; Glycine, serine and threonine metabolism; Cysteine and methionine metabolism; Lysine biosynthesis; Lysine degradation; Arginine and proline metabolism; Phenylalanine metabolism; Peptidoglycan biosynthesis; Pyruvate metabolism
